Pathway: ABC transporters - Coturnix japonica (Japanese quail)
KEGG pathway cjo02010
Organism: Coturnix japonica (Japanese quail) (Eukaryotes > Animals > Birds > Galliformes)
Projected from a reference pathway through KEGG orthologs, so not all of it need apply to this organism.
Class: Environmental Information Processing > Membrane transport

[Genes]
DEFB1 (116653112): beta-defensin 1 [K23125]
ABCA1 (107306430): phospholipid-transporting ATPase ABCA1 isoform X1 [K05641]
ABCA7 (107325421): phospholipid-transporting ATPase ABCA7 isoform X1 [K05641]
ABCA2 (107321634): ATP-binding cassette sub-family A member 2 isoform X1 [K05642]
ABCA3 (107320914): ATP-binding cassette sub-family A member 3 [K05643]
ABCA4 (107317390): retinal-specific phospholipid-transporting ATPase ABCA4 isoform X1 [K05644]
ABCA12 (107316477): ATP-binding cassette sub-family A member 12 [K05646]
ABCA13 (107309498): ATP-binding cassette sub-family A member 13 [K05647]
ABCA5 (107322192): ATP-binding cassette sub-family A member 5 isoform X1 [K05648]
107322188: ATP-binding cassette sub-family A member 10-like isoform X1 [K05651]
TAP1 (107321559): antigen peptide transporter 1 [K05653; EC 7.4.2.14]
TAP2 (107321558): antigen peptide transporter 2 [K05654; EC 7.4.2.14]
ABCB8 (107308705): mitochondrial potassium channel ATP-binding subunit [K05655]
ABCB9 (107321127): ATP-binding cassette sub-family B member 9 isoform X1 [K05656]
ABCB10 (107311428): ATP-binding cassette sub-family B member 10, mitochondrial [K05657]
107309017: phosphatidylcholine translocator ABCB4-like isoform X2 [K05659; EC 7.6.2.2]
ABCB5 (107309218): ATP-binding cassette sub-family B member 5 isoform X1 [K05660]
ABCB6 (107316945): ATP-binding cassette sub-family B member 6, mitochondrial [K05661]
ABCB7 (107312811): ATP-binding cassette sub-family B member 7, mitochondrial isoform X1 [K05662]
ABCB11 (107316739): bile salt export pump isoform X1 [K05664]
ABCC1 (107320624): multidrug resistance-associated protein 1 isoform X2 [K05665; EC 7.6.2.3]
ABCC2 (107316078): canalicular multispecific organic anion transporter 1 isoform X1 [K05666]
ABCC3 (107322361): canalicular multispecific organic anion transporter 2 isoform X1 [K05667]
ABCC4 (107308005): multidrug resistance-associated protein 4 [K05673]
ABCC5 (107318138): multidrug resistance-associated protein 5 isoform X2 [K05668]
ABCC6 (107320623): multidrug resistance-associated protein 6 isoform X1 [K05669]
ABCC10 (107311334): multidrug resistance-associated protein 7 isoform X1 [K05674]
107322334: multidrug resistance-associated protein 1-like isoform X1 [K05670]
CFTR (107309076): cystic fibrosis transmembrane conductance regulator [K05031; EC 5.6.1.6]
ABCC8 (107314654): ATP-binding cassette sub-family C member 8 isoform X1 [K05032]
ABCC9 (107317080): ATP-binding cassette sub-family C member 9 isoform X1 [K05033]
ABCD2 (107308026): ATP-binding cassette sub-family D member 2 [K05676; EC 7.6.2.4]
ABCD3 (107317392): ATP-binding cassette sub-family D member 3 [K05677; EC 7.6.2.4]
ABCD4 (107315149): ATP-binding cassette sub-family D member 4 isoform X1 [K05678; EC 7.6.2.8]
ABCG1 (107323788): ATP-binding cassette sub-family G member 1 isoform X1 [K05679]
ABCG4 (107324208): ATP-binding cassette sub-family G member 4 [K05680]
ABCG2 (107315855): broad substrate specificity ATP-binding cassette transporter ABCG2 isoform X1 [K05681]
ABCG5 (107311176): ATP-binding cassette sub-family G member 5 [K05683]
ABCG8 (107311175): ATP-binding cassette sub-family G member 8 isoform X1 [K05684]
